Chlorocyclohexane and chlorobenzene degradation - Serratia plymuthica AS9
KEGG pathway srr00361
Organism: Serratia plymuthica AS9 (Prokaryotes > Bacteria > Enterobacteria > Serratia)
Projected from a reference pathway through KEGG orthologs, so not all of it need apply to this organism.
Class: Metabolism > Xenobiotics biodegradation and metabolism

Reactions
2,5-Dichloro-carboxymethylenebut-2-en-4-olide => 2,5-Dichloro-4-oxohex-2-enedioate. 2,5-Dichloro-carboxymethylenebut-2-en-4-olide + H2O <=> 2,5-Dichloro-4-oxohex-2-enedioate (R06835, EC 3.1.1.45). Catalysed by carboxymethylenebutenolidase: SerAS9_0199.
cis-2-Chloro-4-carboxymethylenebut-2-en-1,4-olide => 2-Chloromaleylacetate. cis-2-Chloro-4-carboxymethylenebut-2-en-1,4-olide + H2O <=> 2-Chloromaleylacetate (R05511, EC 3.1.1.45). Catalysed by carboxymethylenebutenolidase: SerAS9_0199.
trans-4-Carboxymethylenebut-2-en-4-olide => 2-Maleylacetate. trans-4-Carboxymethylenebut-2-en-4-olide + H2O <=> 2-Maleylacetate (R06838, EC 3.1.1.45). Catalysed by carboxymethylenebutenolidase: SerAS9_0199.
cis-4-Carboxymethylenebut-2-en-4-olide => 2-Maleylacetate. cis-4-Carboxymethylenebut-2-en-4-olide + H2O <=> 2-Maleylacetate (R03893, EC 3.1.1.45). Catalysed by carboxymethylenebutenolidase: SerAS9_0199.
Protoanemonin => cis-Acetylacrylate. Protoanemonin + H2O <=> cis-Acetylacrylate (R05510, EC 3.1.1.45). Catalysed by carboxymethylenebutenolidase: SerAS9_0199.
2,3,5-Trichlorodienelactone => 2,3,5-Trichloromaleylacetate. 2,3,5-Trichlorodienelactone + H2O <=> 2,3,5-Trichloromaleylacetate (R09136, EC 3.1.1.45). Catalysed by carboxymethylenebutenolidase: SerAS9_0199.
